Organism: Brassica rapa
Source: MapMan bin assignment (PLAZA 5.0)

Ubiquitin-fold (15):
BraA03t12644Z, BraA03t14385Z, BraA03t13601Z, BraA02t07517Z, BraA03t14086Z, BraA05t22880Z, BraA01t02008Z, BraA07t30031Z, BraA04t18830Z, BraA03t11709Z, BraA08t33451Z, BraA05t22203Z, BraA08t33247Z, BraA01t01279Z, BraA09t38184Z

Peptidase (3):
BraA05t19410Z, BraA04t15923Z, BraA09t40658Z

E2 (3):
BraA03t13837Z, BraA02t04926Z, BraA09t37687Z

MapMan bin: Protein homeostasis > autophagy > phagophore expansion > ATG8-phosphatidylethanolamine conjugation system
Identifier: 19.3.3.4
Parent bin: Protein homeostasis > autophagy > phagophore expansion
Child terms with annotated genes: Protein homeostasis > autophagy > phagophore expansion > ATG8-phosphatidylethanolamine conjugation system > ubiquitin-fold protein (ATG8) (15); Protein homeostasis > autophagy > phagophore expansion > ATG8-phosphatidylethanolamine conjugation system > ATG8-maturation peptidase (ATG4) (3); Protein homeostasis > autophagy > phagophore expansion > ATG8-phosphatidylethanolamine conjugation system > ATG8-conjugation E2 protein (ATG3) (3)
